# External stimuli response > virus > virus infection > resistance factor (BTR1)

Organism: Trifolium pratense
Source: MapMan bin assignment (PLAZA 5.0)

Genes assigned to this bin (2):
- TPR.G12142
- TPR.G37741

Identifier: 26.11.3.2
Parent bin: External stimuli response > virus > virus infection
